Urea cycle in Bacillus fungorum

Class: Nitrogen metabolism. Proteins placed by automatic annotation (unreviewed entries).

Sub-pathway: L-ornithine and urea from L-arginine
Step 1 of 1: arginase (EC 3.5.3.1). Genes: rocF (CO726_21625, A0A2G6Q8R3)
  L-arginine + H2O = urea + L-ornithine [RHEA:20569]
